Organism: Zea mays Il14H
Source: MaizeGDB_E2P2_Il14H E2P2 pathway table (computationally predicted pathway/genome database)

Reaction steps:
1. ADP + a reduced thioredoxin => dADP + an oxidized thioredoxin + H2O (EC 1.17.4.1)
   enzyme: ribonucleoside-diphosphate reductase, encoded by Zm00028ab079730, Zm00028ab278690, Zm00028ab288170, Zm00028ab385540, Zm00028ab389840
2. ATP + dADP => ADP + dATP (EC 2.7.4.6)
   enzyme: nucleoside-diphosphate kinase, encoded by Zm00028ab023780, Zm00028ab187970, Zm00028ab252900, Zm00028ab305520, Zm00028ab354560, Zm00028ab420900, Zm00028ab421060

Genes (12): Zm00028ab079730, Zm00028ab278690, Zm00028ab288170, Zm00028ab385540, Zm00028ab389840, Zm00028ab023780, Zm00028ab187970, Zm00028ab252900, Zm00028ab305520, Zm00028ab354560, Zm00028ab420900, Zm00028ab421060

This is the pathway adenosine deoxyribonucleotides de novo biosynthesis

Identifier: PWY-7227
Pathway class: Adenosine Deoxyribonucleotide De Novo Biosynthesis
Linked pathways: ADP -> adenosine ribonucleotides de novo biosynthesis
Evidence in the reference record: experimental

Summary (from the reference record of this pathway):
Once ADP is formed (see adenosine ribonucleotides de novo biosynthesis) it can be converted to the deoxy form, dADP (dADP), by the enzyme ribonucleoside diphosphate reductase. The enzyme can only accept ribonucleoside diphosphates, and is inacative with the mono- or triphosphate forms. dADP is phosphorylated to the DNA precursor dATP (dATP) by the broad-substrate range nucleoside diphosphate kinase.
